Mycolic acid biosynthesis - Microbacterium rhizosphaerae
KEGG pathway mrg00074
Organism: Microbacterium rhizosphaerae (Prokaryotes > Bacteria > Actinomycetota > Microbacterium)
Derived from the reference map by orthology, which does not show that the pathway is active here.
Class: Metabolism > Lipid metabolism

[Reactions]
- Acetyl-CoA => Malonyl-CoA. ATP + Acetyl-CoA + HCO3- <=> ADP + Orthophosphate + Malonyl-CoA (R00742, EC 6.4.1.2). Catalysed by acetyl-CoA/propionyl-CoA/long-chain acyl-CoA carboxylase, biotin carboxylase, biotin carboxyl carrier protein: SM116_05730, SM116_10030.
- Malonyl-CoA + Acyl-carrier protein => Malonyl-[acyl-carrier protein]. Malonyl-CoA + Acyl-carrier protein <=> CoA + Malonyl-[acyl-carrier protein] (R01626, EC 2.3.1.39). Catalysed by [acyl-carrier-protein] S-malonyltransferase: SM116_09125.
- Very-long-chain acyl-CoA => Very-long-chain alpha-carboxyacyl-CoA. ATP + Very-long-chain acyl-CoA + HCO3- <=> ADP + Orthophosphate + Very-long-chain alpha-carboxyacyl-CoA (R13256, EC 6.4.1.-). Catalysed by acetyl-CoA/propionyl-CoA/long-chain acyl-CoA carboxylase, biotin carboxylase, biotin carboxyl carrier protein: SM116_05730, SM116_10030; propionyl-CoA/long-chain acyl-CoA carboxylase carboxyl transferase subunit: SM116_05765.
- Apo-[acyl-carrier protein] => Acyl-carrier protein. CoA + Apo-[acyl-carrier protein] <=> Adenosine 3',5'-bisphosphate + Acyl-carrier protein (R01625, EC 2.7.8.7). Catalysed by holo-[acyl-carrier protein] synthase: SM116_04620.

[Other genes on the map]
- SM116_09115: acyl carrier protein [K02078]
- SM116_10915: phosphopantetheine-binding protein [K02078]
